MapMan bin: RNA processing > ribonuclease activities > RNA-dependent RNase P complex > component RPP25/POP6 or RPP20/POP7
Species: Durio zibethinus
Database: MapMan bin assignment (PLAZA 5.0)
Identifier: 16.6.3.6
Parent bin: RNA processing > ribonuclease activities > RNA-dependent RNase P complex

Genes assigned to this bin (10):
Duzib093G0742, Duzib264G0057, Duzib248G1066, Duzib133G1154, Duzib132G0106, Duzib187G0979, Duzib116G0085, Duzib138G1339, Duzib052G0878, Duzib211G0515
